Glycerol degradation via glycerol kinase pathway in Capitella teleta

Class: Polyol metabolism. Proteins placed by automatic annotation (unreviewed entries).

Sub-pathway: sn-glycerol 3-phosphate from glycerol
Step 1 of 1: glycerol kinase (EC 2.7.1.30). Genes: CapteG119584 (R7U4H9)
  glycerol + ATP = sn-glycerol 3-phosphate + ADP + H(+) [RHEA:21644]
